Organism: Marchantia polymorpha
Source: MapMan bin assignment (PLAZA 5.0)

SAM-dependent carboxyl methyltransferase (2):
Mapoly0125s0011, Mapoly0038s0025

MapMan bin: Phytohormone action > gibberellin > modification and degradation
Identifier: 11.6.3
Parent bin: Phytohormone action > gibberellin
Child terms with annotated genes: Phytohormone action > gibberellin > modification and degradation > SAM-dependent carboxyl methyltransferase (GAMT) (2)
